Organism: Fragaria vesca
Source: MapMan bin assignment (PLAZA 5.0)

Genes assigned to this bin (10):
FvH4_1g11690, FvH4_2g11230, FvH4_3g00400, FvH4_3g42570, FvH4_3g42651, FvH4_3g42660, FvH4_5g11060, FvH4_5g34010, FvH4_5g34011, FvH4_7g32230

MapMan bin: Solute transport > carrier-mediated transport > OPT family > oligopeptide transporter (OPT)
Identifier: 24.2.10.2
Parent bin: Solute transport > carrier-mediated transport > OPT family
